One subsystem of AGORA2 Flavonifractor plautii ERR1022420, a genome-scale metabolic model of Flavonifractor plautii ERR1022420, version 2.01: 15 reactions and 36 genes.

1. Adenosylhomocysteinase, EC 3.3.1.1
   S-Adenosyl-L-homocysteine + H2O ⇌ Adenosine + L-homocysteine  (cytosol)
   Genes: ERR1022420.contigs.RAST.CDS.341 or ERR1022420.contigs.RAST.CDS.6224
   MetaNetX MNXR578

2. O-Acetyl-L-homoserine acetate-lyase, EC 2.5.1.49
   O-Acetyl-L-homoserine + Reduced thioredoxin + thiosulfate(2-) ⇌ Acetate + H+ + L-homocysteine + Sulfite + Oxidized thioredoxin  (cytosol)
   Genes: ERR1022420.contigs.RAST.CDS.904 or ERR1022420.contigs.RAST.CDS.5891 or ERR1022420.contigs.RAST.CDS.185 or ERR1022420.contigs.RAST.CDS.3059 or ERR1022420.contigs.RAST.CDS.7133
   MetaNetX MNXR93985

3. cysteine synthase (Thiosulfate), EC 2.5.1.47
   O-Acetyl-L-serine + Reduced thioredoxin + thiosulfate(2-) ⇌ Acetate + L-cysteine + H+ + Sulfite + Oxidized thioredoxin  (cytosol)
   Genes: ERR1022420.contigs.RAST.CDS.4176 or ERR1022420.contigs.RAST.CDS.5614 or ERR1022420.contigs.RAST.CDS.7122 or ERR1022420.contigs.RAST.CDS.716 or ERR1022420.contigs.RAST.CDS.7121 or ERR1022420.contigs.RAST.CDS.3060 or ERR1022420.contigs.RAST.CDS.5350
   MetaNetX MNXR82091

4. Cysteine Desulfhydrase, EC 4.4.1.1
   L-cysteine + H2O → Hydrogen sulfide + Ammonium + Pyruvate  (cytosol)
   Genes: ERR1022420.contigs.RAST.CDS.6680 or ERR1022420.contigs.RAST.CDS.3702 or ERR1022420.contigs.RAST.CDS.5394 or ERR1022420.contigs.RAST.CDS.992
   MetaNetX MNXR82085

5. O-acetylhomoserine (thiol)-lyase, EC 2.5.1.49
   O-Acetyl-L-homoserine + Hydrogen sulfide → Acetate + H+ + L-homocysteine  (cytosol)
   Genes: ERR1022420.contigs.RAST.CDS.7133 or ERR1022420.contigs.RAST.CDS.3059 or ERR1022420.contigs.RAST.CDS.185 or ERR1022420.contigs.RAST.CDS.904 or ERR1022420.contigs.RAST.CDS.5891
   MetaNetX MNXR30666

6. 5-MethyltetrahydrofolateL-homocysteine S-methyltransferase, EC 2.1.1.13
   5-Methyltetrahydrofolate + L-homocysteine ⇌ H+ + L-methionine + 5,6,7,8-Tetrahydrofolate  (cytosol)
   Genes: (ERR1022420.contigs.RAST.CDS.6288 or ERR1022420.contigs.RAST.CDS.3775 or ERR1022420.contigs.RAST.CDS.7136 or ERR1022420.contigs.RAST.CDS.3836) or (ERR1022420.contigs.RAST.CDS.7137 or ERR1022420.contigs.RAST.CDS.3837)
   MetaNetX MNXR3495

7. Methionine Adenosyltransferase, EC 2.5.1.6
   ATP + H2O + L-methionine → S-Adenosyl-L-methionine + phosphate + Diphosphate  (cytosol)
   Genes: ERR1022420.contigs.RAST.CDS.2034 or ERR1022420.contigs.RAST.CDS.6223
   Rhea 21083; KEGG R00177; MetaNetX MNXR101407

8. cysteine synthase, EC 2.5.1.47
   O-Acetyl-L-serine + Hydrogen sulfide → Acetate + L-cysteine + H+  (cytosol)
   Genes: ERR1022420.contigs.RAST.CDS.5614 or ERR1022420.contigs.RAST.CDS.4176 or ERR1022420.contigs.RAST.CDS.7122 or ERR1022420.contigs.RAST.CDS.716 or ERR1022420.contigs.RAST.CDS.5350 or ERR1022420.contigs.RAST.CDS.7121 or ERR1022420.contigs.RAST.CDS.3060
   MetaNetX MNXR30965

9. O-succinylhomoserine lyase (H2S), irreversible, EC 4.2.99.9
   Hydrogen sulfide + O-Succinyl-L-homoserine → H+ + L-homocysteine + Succinate  (cytosol)
   Genes: ERR1022420.contigs.RAST.CDS.3059 or ERR1022420.contigs.RAST.CDS.7133 or ERR1022420.contigs.RAST.CDS.904 or ERR1022420.contigs.RAST.CDS.5891 or ERR1022420.contigs.RAST.CDS.185
   MetaNetX MNXR32404

10. S-adenosylhomocysteine nucleosidase reversible, EC 3.2.2.9
   S-Adenosyl-L-homocysteine + H2O ⇌ Adenine + S-Ribosyl-L-homocysteine  (cytosol)
   Genes: ERR1022420.contigs.RAST.CDS.2955 and ERR1022420.contigs.RAST.CDS.2955
   MetaNetX MNXR579

11. S-ribosylhomocysteine cleavage enzyme, EC 4.4.1.21
   S-Ribosyl-L-homocysteine → 4,5-dihydroxy-2,3-pentanedione + L-homocysteine  (cytosol)
   Genes: ERR1022420.contigs.RAST.CDS.373
   MetaNetX MNXR4623

12. cystathionine b-lyase, EC 4.4.1.8
   L-cystathionine + H2O → L-homocysteine + Ammonium + Pyruvate  (cytosol)
   Genes: ERR1022420.contigs.RAST.CDS.6680 or ERR1022420.contigs.RAST.CDS.3702 or ERR1022420.contigs.RAST.CDS.5394 or ERR1022420.contigs.RAST.CDS.992
   MetaNetX MNXR93712

13. homoserine O-succinyltransferase, EC 2.3.1.46
   L-homoserine + Succinyl-CoA → CoA + O-Succinyl-L-homoserine  (cytosol)
   Genes: ERR1022420.contigs.RAST.CDS.520 or ERR1022420.contigs.RAST.CDS.4593
   MetaNetX MNXR3051

14. Serine acetyltransferase (EC 2.3.1.30)
   Acetyl-CoA + L-serine → O-Acetyl-L-serine + CoA  (cytosol)
   Genes: ERR1022420.contigs.RAST.CDS.1085 or ERR1022420.contigs.RAST.CDS.3811
   MetaNetX MNXR4808

15. L-Serine Ammonia-Lyase Ec:4.3.1.17
   L-serine → Ammonium + Pyruvate  (cytosol)
   Genes: (ERR1022420.contigs.RAST.CDS.727 or ERR1022420.contigs.RAST.CDS.3756) and (ERR1022420.contigs.RAST.CDS.3755 or ERR1022420.contigs.RAST.CDS.726)
   MetaNetX MNXR84190

Genes: ERR1022420.contigs.RAST.CDS.341, ERR1022420.contigs.RAST.CDS.6224, ERR1022420.contigs.RAST.CDS.2955, ERR1022420.contigs.RAST.CDS.7133, ERR1022420.contigs.RAST.CDS.3059, ERR1022420.contigs.RAST.CDS.185, ERR1022420.contigs.RAST.CDS.904, ERR1022420.contigs.RAST.CDS.5891, ERR1022420.contigs.RAST.CDS.6680, ERR1022420.contigs.RAST.CDS.3702, ERR1022420.contigs.RAST.CDS.5394, ERR1022420.contigs.RAST.CDS.992, ERR1022420.contigs.RAST.CDS.5614, ERR1022420.contigs.RAST.CDS.4176, ERR1022420.contigs.RAST.CDS.7122, ERR1022420.contigs.RAST.CDS.716, ERR1022420.contigs.RAST.CDS.5350, ERR1022420.contigs.RAST.CDS.7121, ERR1022420.contigs.RAST.CDS.3060, ERR1022420.contigs.RAST.CDS.520, ERR1022420.contigs.RAST.CDS.4593, ERR1022420.contigs.RAST.CDS.2034, ERR1022420.contigs.RAST.CDS.6223, ERR1022420.contigs.RAST.CDS.6288, ERR1022420.contigs.RAST.CDS.3775, ERR1022420.contigs.RAST.CDS.7136, ERR1022420.contigs.RAST.CDS.3836, ERR1022420.contigs.RAST.CDS.7137, ERR1022420.contigs.RAST.CDS.3837, ERR1022420.contigs.RAST.CDS.373, ERR1022420.contigs.RAST.CDS.1085, ERR1022420.contigs.RAST.CDS.3811, ERR1022420.contigs.RAST.CDS.727, ERR1022420.contigs.RAST.CDS.3756, ERR1022420.contigs.RAST.CDS.3755, ERR1022420.contigs.RAST.CDS.726

Subsystem: Methionine and cysteine metabolism